Organism: Arabidopsis thaliana Ler
Source: LerCyc enzyme list, placed on PMN pathways by enzyme name (computationally predicted pathway/genome database)

Steps:
1. H+ + nitrate + NADH => nitrite + H2O + NAD+ (EC 1.7.1.1)
   enzyme: nitrate reductase, encoded by GENE-AXX17_AT1G37760, GENE-AXX17_AT1G72340, GENE-AXX17_AT4G27060
2. nitrite + 6 reduced ferredoxin [iron-sulfur] cluster + 8 H+ => ammonium + 2 H2O + 6 oxidized ferredoxin [iron-sulfur] cluster (EC 1.7.7.1)
   enzyme: ferredoxin--nitrite reductase, encoded by GENE-AXX17_AT2G10780
3. ammonium + L-glutamate + ATP => H+ + L-glutamine + ADP + phosphate (EC 6.3.1.2)
   enzyme: glutamine synthetase, encoded by GENE-AXX17_AT1G59890, GENE-AXX17_AT5G32810, GENE-AXX17_AT5G34760, GENE-AXX17_AT5G16180, GENE-AXX17_AT3G18870, GENE-AXX17_AT1G42570, GENE-AXX17_AT3G47580

Genes (11): GENE-AXX17_AT1G37760, GENE-AXX17_AT1G72340, GENE-AXX17_AT4G27060, GENE-AXX17_AT2G10780, GENE-AXX17_AT1G59890, GENE-AXX17_AT5G32810, GENE-AXX17_AT5G34760, GENE-AXX17_AT5G16180, GENE-AXX17_AT3G18870, GENE-AXX17_AT1G42570, GENE-AXX17_AT3G47580

This is the pathway nitrate reduction II (assimilatory)

Identifier: PWY-381
Synonyms: nitrate assimilation
Pathway class: Nitrate Reduction
Evidence in the reference record: computational

Summary (from the reference record of this pathway):
In plants, nitrate is an important source of nitrogen. Nitrate assimilation begins with the uptake of nitrate from the soil by the root. Root epidermal and cortical cells are the first to actively transport nitrate into their cytosols. Nitrate then crosses the endodermis of the root and is released into the xylem. After long distance transport up the xylem, nitrate is again actively transported into the cells of the leaf. Once in the cell, nitrate can be stored in the vacuole (due to toxicity) or reduced to nitrite by the enzyme nitrate reductase (NR). Nitrite is transported into the chloroplast, where it is reduced to ammonia by nitrite reductase (NiR). The final step of the pathway is the incorporation of ammonia into glutamine by glutamine synthetase.
